Pathway: Galactose metabolism - Arcobacter iocasae
KEGG pathway aie00052
Organism: Arcobacter iocasae (Prokaryotes > Bacteria > Campylobacterota > Arcobacter)
Genes are placed on KEGG's reference pathway by orthology. The organism may not use every step.
Only part of this genome's gene assignments is listed here.
Class: Metabolism > Carbohydrate metabolism

[Reactions]
- UDP-alpha-D-galactose <=> UDP-glucose. UDP-glucose <=> UDP-alpha-D-galactose (R00291, EC 5.1.3.2). Catalysed by UDP-glucose 4-epimerase: galE (LXN10_03505).
- D-Glucose 1-phosphate <=> UDP-glucose. UTP + D-Glucose 1-phosphate <=> Diphosphate + UDP-glucose (R00289, EC 2.7.7.9). Catalysed by UTP--glucose-1-phosphate uridylyltransferase: galU (LXN10_07680), galU (LXN10_08385).
- D-Glucose 1-phosphate <=> alpha-D-Glucose 6-phosphate (R00959, EC 5.4.2.2). Catalysed by phosphoglucomutase: pgm (LXN10_07705).
